Glycerophospholipid metabolism in Mycolicibacterium smegmatis MC2 155
Subsystem of KBase model GCF_000015005.1, a genome-scale metabolic model of Mycolicibacterium smegmatis MC2 155. It holds 93 reactions and 21 genes.
The model file names no subsystems; reactions are grouped by the subsystem or pathway that their identifiers have in BiGG, VMH, KEGG or MetaCyc, so a group may be only a fragment of its pathway.

1. Lysophospholipase L1 (2-acylglycerophosphoethanolamine, n-C16:1) (periplasm), EC 3.1.1.5
   H2O + 1-Acyl-sn-glycero-3-phosphoethanolamine hexadec-9-enoyl <=> H+ + Glycerophosphoethanolamine + hexadecenoate  (cytosol)
   Genes: MSMEG_0220 and MSMEG_2612 and MSMEG_6533

2. Lysophospholipase L2 (2-acylglycerophosphoethanolamine, n-C12:0), EC 3.1.1.5
   H2O + 2-Acyl-sn-glycero-3-phosphoethanolamine dodecanoyl <=> H+ + Glycerophosphoethanolamine + ddca  (cytosol)
   Genes: MSMEG_0220 and MSMEG_2612 and MSMEG_6533

3. Lysophospholipase L1 (2-acylglycerophosphoethanolamine, n-C18:1) (periplasm), EC 3.1.1.5
   H2O + L-2-Lysophosphatidylethanolamine <=> H+ + Glycerophosphoethanolamine + octadecenoate  (cytosol)
   Genes: MSMEG_0220 and MSMEG_2612 and MSMEG_6533

4. Lysophospholipase L2 (2-acylglycerophosphoethanolamine, n-C16:0), EC 3.1.1.5
   H2O + 2-Acyl-sn-glycero-3-phosphoethanolamine (n-C16:0) <=> H+ + Palmitate + Glycerophosphoethanolamine  (cytosol)
   Genes: MSMEG_0220 and MSMEG_2612 and MSMEG_6533

5. Lysophospholipase L1 (2-acylglycerophosphotidate, n-C16:0) (periplasm), EC 3.1.1.5
   H2O + 1-hexadecanoyl-sn-glycerol 3-phosphate <=> 2 H+ + Glycerol-3-phosphate + Palmitate  (cytosol)
   Genes: MSMEG_0220 and MSMEG_2612 and MSMEG_6533

6. Lysophospholipase L2 (2-acylglycerophosphotidate, n-C12:0), EC 3.1.1.5
   H2O + 2-dodecanoyl-sn-glycerol 3-phosphate <=> 2 H+ + Glycerol-3-phosphate + ddca  (cytosol)
   Genes: MSMEG_0220 and MSMEG_2612 and MSMEG_6533

7. Lysophospholipase L1 (2-acylglycerophosphotidate, n-C12:0) (periplasm), EC 3.1.1.5
   H2O + 1-dodecanoyl-sn-glycerol 3-phosphate <=> H+ + Glycerol-3-phosphate + ddca  (cytosol)
   Genes: MSMEG_0220 and MSMEG_2612 and MSMEG_6533

8. Lysophospholipase L2 (2-acylglycerophosphotidate, n-C18:1), EC 3.1.1.5
   H2O + 2-octadec-11-enoyl-sn-glycerol 3-phosphate <=> 2 H+ + Glycerol-3-phosphate + octadecenoate  (cytosol)
   Genes: MSMEG_0220 and MSMEG_2612 and MSMEG_6533

9. Lysophospholipase L1 (2-acylglycerophosphotidate, n-C18:1) (periplasm), EC 3.1.1.5
   H2O + 1-octadec-11-enoyl-sn-glycerol 3-phosphate <=> 2 H+ + Glycerol-3-phosphate + octadecenoate  (cytosol)
   Genes: MSMEG_0220 and MSMEG_2612 and MSMEG_6533

10. sn-Glycerol-3-phosphate:NADP+ 2-oxidoreductase, EC 1.1.1.94
   NADP + Glycerol-3-phosphate <=> NADPH + H+ + Glycerone-phosphate  (cytosol)
   Genes: MSMEG_1140 and MSMEG_2393

11. sn-Glycerol-3-phosphate:NAD+ 2-oxidoreductase, EC 1.1.1.8, 1.1.1.94
   NAD + Glycerol-3-phosphate <=> NADH + H+ + Glycerone-phosphate  (cytosol)
   Genes: MSMEG_1140 and MSMEG_2393

12. glycerol-3-phosphate acyltransferase (C18:0), EC 2.3.1.15
   H+ + Glycerol-3-phosphate + Octadecanoyl-ACP => ACP + 1-octadecanoyl-sn-glycerol 3-phosphate  (cytosol)
   Genes: MSMEG_4703

13. Lysophospholipase L1 (2-acylglycerophosphotidate, n-C18:0) (periplasm), EC 3.1.1.5
   H2O + 1-octadecanoyl-sn-glycerol 3-phosphate <=> H+ + Glycerol-3-phosphate + ocdca  (cytosol)
   Genes: MSMEG_0220 and MSMEG_2612 and MSMEG_6533

14. Phosphatidylglycerol synthase (n-C16:0), EC 2.7.8.5
   Glycerol-3-phosphate + CDP-1,2-dihexadecanoylglycerol <=> CMP + Phosphatidylglycerophosphate dihexadecanoyl  (cytosol)
   Genes: MSMEG_3652 and MSMEG_2933 and MSMEG_2692

15. Phosphatidylglycerol synthase (n-C18:1), EC 2.7.8.5
   Glycerol-3-phosphate + CDP-1,2-dioctadec-11-enoylglycerol <=> CMP + Phosphatidylglycerophosphate dioctadec-11-enoyl  (cytosol)
   Genes: MSMEG_3652 and MSMEG_2933 and MSMEG_2692

16. Lysophospholipase L2 (2-acylglycerophosphotidate, n-C18:0), EC 3.1.1.5
   H2O + 2-octadecanoyl-sn-glycerol 3-phosphate <=> 2 H+ + Glycerol-3-phosphate + ocdca  (cytosol)
   Genes: MSMEG_0220 and MSMEG_2612 and MSMEG_6533

17. Lysophospholipase L2 (2-acylglycerophosphotidate, n-C16:1), EC 3.1.1.5
   H2O + 2-hexadec-9-enoyl-sn-glycerol 3-phosphate <=> 2 H+ + Glycerol-3-phosphate + hexadecenoate  (cytosol)
   Genes: MSMEG_0220 and MSMEG_2612 and MSMEG_6533

18. glycerol-3-phosphate acyltransferase (C12:0), EC 2.3.1.15
   Glycerol-3-phosphate + Dodecanoyl-ACP => ACP + 1-dodecanoyl-sn-glycerol 3-phosphate  (cytosol)
   Genes: MSMEG_4703

19. 1-tetradecanoyl-sn-glycerol 3-phosphate O-acyltransferase (n-C12:0), EC 2.3.1.51
   H+ + Dodecanoyl-ACP + 1-dodecanoyl-sn-glycerol 3-phosphate => ACP + 1,2-didodecanoyl-sn-glycerol 3-phosphate  (cytosol)
   Genes: MSMEG_4248 and MSMEG_4704 and MSMEG_6408 and MSMEG_6409 and MSMEG_3517 and MSMEG_2356

20. CDP-diacylglycerol synthetase (n-C12:0), EC 2.7.7.41
   CTP + 1,2-didodecanoyl-sn-glycerol 3-phosphate <=> PPi + H+ + CDP-1,2-didodecanoylglycerol  (cytosol)
   Genes: MSMEG_2543

21. Phosphatidylserine syntase (n-C12:0), EC 2.7.8.8
   L-Serine + CDP-1,2-didodecanoylglycerol => CMP + 2 H+ + phosphatidylserine didodecanoyl  (cytosol)
   Genes: MSMEG_0860

22. Phosphatidylserine decarboxylase (n-C12:0), EC 4.1.1.65
   2 H+ + phosphatidylserine didodecanoyl <=> CO2 + phosphatidylethanolamine didodecanoyl  (cytosol)
   Genes: MSMEG_0861

23. Phosphatidylglycerol synthase (n-C12:0), EC 2.7.8.5
   Glycerol-3-phosphate + CDP-1,2-didodecanoylglycerol <=> CMP + Phosphatidylglycerophosphate didodecanoyl  (cytosol)
   Genes: MSMEG_3652 and MSMEG_2933 and MSMEG_2692

24. Phosphatidylglycerol synthase (n-C18:0), EC 2.7.8.5
   Glycerol-3-phosphate + CDP-1,2-dioctadecanoylglycerol <=> CMP + Phosphatidylglycerophosphate dioctadecanoyl  (cytosol)
   Genes: MSMEG_3652 and MSMEG_2933 and MSMEG_2692

25. phosphatidylglycerol phosphate phosphatase (n-C18:0), EC 3.1.3.27
   H2O + Phosphatidylglycerophosphate dioctadecanoyl => Phosphate + H+ + Phosphatidylglycerol dioctadecanoyl  (cytosol)

26. Lysophospholipase L2 (2-acylglycerophosphotidate, n-C16:0), EC 3.1.1.5
   H2O + 2-hexadecanoyl-sn-glycerol 3-phosphate <=> 2 H+ + Glycerol-3-phosphate + Palmitate  (cytosol)
   Genes: MSMEG_0220 and MSMEG_2612 and MSMEG_6533

27. glycerol-3-phosphate acyltransferase (C14:0), EC 2.3.1.15
   Glycerol-3-phosphate + Myristoyl-ACP => ACP + 1-tetradecanoyl-sn-glycerol 3-phosphate  (cytosol)
   Genes: MSMEG_4703

28. 1-tetradecanoyl-sn-glycerol 3-phosphate O-acyltransferase (n-C14:0), EC 2.3.1.51
   H+ + Myristoyl-ACP + 1-tetradecanoyl-sn-glycerol 3-phosphate => ACP + 1,2-ditetradecanoyl-sn-glycerol 3-phosphate  (cytosol)
   Genes: MSMEG_4248 and MSMEG_4704 and MSMEG_6408 and MSMEG_6409 and MSMEG_3517 and MSMEG_2356

29. CDP-diacylglycerol synthetase (n-C14:0), EC 2.7.7.41
   CTP + 1,2-ditetradecanoyl-sn-glycerol 3-phosphate <=> PPi + H+ + CDP-1,2-ditetradecanoylglycerol  (cytosol)
   Genes: MSMEG_2543

30. Phosphatidylserine syntase (n-C14:0), EC 2.7.8.8
   L-Serine + CDP-1,2-ditetradecanoylglycerol => CMP + 2 H+ + phosphatidylserine ditetradecanoyl  (cytosol)
   Genes: MSMEG_0860

31. Phosphatidylserine decarboxylase (n-C14:0), EC 4.1.1.65
   2 H+ + phosphatidylserine ditetradecanoyl <=> CO2 + phosphatidylethanolamine ditetradecanoyl  (cytosol)
   Genes: MSMEG_0861

32. Phosphatidylglycerol synthase (n-C14:0), EC 2.7.8.5
   Glycerol-3-phosphate + CDP-1,2-ditetradecanoylglycerol <=> CMP + Phosphatidylglycerophosphate ditetradecanoyl  (cytosol)
   Genes: MSMEG_3652 and MSMEG_2933 and MSMEG_2692

33. Lysophospholipase L1 (2-acylglycerophosphotidate, n-C14:0) (periplasm), EC 3.1.1.5
   H2O + 1-tetradecanoyl-sn-glycerol 3-phosphate <=> H+ + Glycerol-3-phosphate + Myristic acid  (cytosol)
   Genes: MSMEG_0220 and MSMEG_2612 and MSMEG_6533

34. glycerol-3-phosphate acyltransferase (C18:1), EC 2.3.1.15
   2 H+ + Glycerol-3-phosphate + Octadecenoyl-ACP => ACP + 1-octadec-11-enoyl-sn-glycerol 3-phosphate  (cytosol)
   Genes: MSMEG_4703

35. 1-octadec-7-enoyl-sn-glycerol 3-phosphate O-acyltransferase (n-C18:1), EC 2.3.1.51
   H+ + Octadecenoyl-ACP + 1-octadec-11-enoyl-sn-glycerol 3-phosphate => ACP + 1,2-dioctadec-11-enoyl-sn-glycerol 3-phosphate  (cytosol)
   Genes: MSMEG_4248 and MSMEG_4704 and MSMEG_6408 and MSMEG_6409 and MSMEG_3517 and MSMEG_2356

36. CDP-diacylglycerol synthetase (n-C18:1), EC 2.7.7.41
   CTP + 1,2-dioctadec-11-enoyl-sn-glycerol 3-phosphate <=> PPi + H+ + CDP-1,2-dioctadec-11-enoylglycerol  (cytosol)
   Genes: MSMEG_2543

37. Phosphatidylserine syntase (n-C18:1), EC 2.7.8.8
   L-Serine + CDP-1,2-dioctadec-11-enoylglycerol => CMP + 2 H+ + phosphatidylserine dioctadec-11-enoyl  (cytosol)
   Genes: MSMEG_0860

38. Phosphatidylserine decarboxylase (n-C18:1), EC 4.1.1.65
   2 H+ + phosphatidylserine dioctadec-11-enoyl <=> CO2 + phosphatidylethanolamine dioctadec-11-enoyl  (cytosol)
   Genes: MSMEG_0861

39. Phosphatidylglycerol synthase (n-C14:1), EC 2.7.8.5
   Glycerol-3-phosphate + CDP-1,2-ditetradec-7-enoylglycerol <=> CMP + Phosphatidylglycerophosphate ditetradec-7-enoyl  (cytosol)
   Genes: MSMEG_3652 and MSMEG_2933 and MSMEG_2692

40. Lysophospholipase L2 (2-acylglycerophosphotidate, n-C14:0), EC 3.1.1.5
   H2O + 2-tetradecanoyl-sn-glycerol 3-phosphate <=> 2 H+ + Glycerol-3-phosphate + Myristic acid  (cytosol)
   Genes: MSMEG_0220 and MSMEG_2612 and MSMEG_6533

41. glycerol-3-phosphate acyltransferase (C14:1), EC 2.3.1.15
   2 H+ + Glycerol-3-phosphate + Tetradecenoyl-ACP => ACP + 1-tetradec-7-enoyl-sn-glycerol 3-phosphate  (cytosol)
   Genes: MSMEG_4703

42. Lysophospholipase L1 (2-acylglycerophosphotidate, n-C14:1) (periplasm), EC 3.1.1.5
   H2O + 1-tetradec-7-enoyl-sn-glycerol 3-phosphate => 2 H+ + Glycerol-3-phosphate + tetradecenoate  (cytosol)
   Genes: MSMEG_0220 and MSMEG_2612 and MSMEG_6533

43. glycerol-3-phosphate acyltransferase (C16:1), EC 2.3.1.15
   2 H+ + Glycerol-3-phosphate + Hexadecenoyl-ACP => ACP + 1-hexadec-9-enoyl-sn-glycerol 3-phosphate  (cytosol)
   Genes: MSMEG_4703

44. 1-hexadec-7-enoyl-sn-glycerol 3-phosphate O-acyltransferase (n-C16:1), EC 2.3.1.51
   H+ + Hexadecenoyl-ACP + 1-hexadec-9-enoyl-sn-glycerol 3-phosphate => ACP + 1,2-dihexadec-9-enoyl-sn-glycerol 3-phosphate  (cytosol)
   Genes: MSMEG_4248 and MSMEG_4704 and MSMEG_6408 and MSMEG_6409 and MSMEG_3517 and MSMEG_2356

45. CDP-diacylglycerol synthetase (n-C16:1), EC 2.7.7.41
   CTP + 1,2-dihexadec-9-enoyl-sn-glycerol 3-phosphate <=> PPi + H+ + CDP-1,2-dihexadec-9-enoylglycerol  (cytosol)
   Genes: MSMEG_2543

46. Phosphatidylserine syntase (n-C16:1), EC 2.7.8.8
   L-Serine + CDP-1,2-dihexadec-9-enoylglycerol => CMP + 2 H+ + phosphatidylserine dihexadec-9-enoyl  (cytosol)
   Genes: MSMEG_0860

47. Phosphatidylserine decarboxylase (n-C16:1), EC 4.1.1.65
   2 H+ + phosphatidylserine dihexadec-9-enoyl <=> CO2 + phosphatidylethanolamine dihexadec-9enoyl  (cytosol)
   Genes: MSMEG_0861

48. Phosphatidylglycerol synthase (n-C16:1), EC 2.7.8.5
   Glycerol-3-phosphate + CDP-1,2-dihexadec-9-enoylglycerol <=> CMP + Phosphatidylglycerophosphate dihexadec-9-enoyl  (cytosol)
   Genes: MSMEG_3652 and MSMEG_2933 and MSMEG_2692

49. Lysophospholipase L1 (2-acylglycerophosphotidate, n-C16:1) (periplasm), EC 3.1.1.5
   H2O + 1-hexadec-9-enoyl-sn-glycerol 3-phosphate <=> 2 H+ + Glycerol-3-phosphate + hexadecenoate  (cytosol)
   Genes: MSMEG_0220 and MSMEG_2612 and MSMEG_6533

50. glycerol-3-phosphate acyltransferase (C16:0), EC 2.3.1.15
   2 H+ + Glycerol-3-phosphate + Palmitoyl-ACP => ACP + 1-hexadecanoyl-sn-glycerol 3-phosphate  (cytosol)
   Genes: MSMEG_4703

51. 1-hexadecanoyl-sn-glycerol 3-phosphate O-acyltransferase (n-C16:0), EC 2.3.1.51
   H+ + Palmitoyl-ACP + 1-hexadecanoyl-sn-glycerol 3-phosphate => ACP + 1,2-dihexadecanoyl-sn-glycerol 3-phosphate  (cytosol)
   Genes: MSMEG_4248 and MSMEG_4704 and MSMEG_6408 and MSMEG_6409 and MSMEG_3517 and MSMEG_2356

52. CDP-diacylglycerol synthetase (n-C16:0), EC 2.7.7.41
   CTP + 1,2-dihexadecanoyl-sn-glycerol 3-phosphate <=> PPi + H+ + CDP-1,2-dihexadecanoylglycerol  (cytosol)
   Genes: MSMEG_2543

53. Phosphatidylserine syntase (n-C16:0), EC 2.7.8.8
   L-Serine + CDP-1,2-dihexadecanoylglycerol => CMP + 2 H+ + phosphatidylserine dihexadecanoyl  (cytosol)
   Genes: MSMEG_0860

54. Phosphatidylserine decarboxylase (n-C16:0), EC 4.1.1.65
   2 H+ + phosphatidylserine dihexadecanoyl <=> CO2 + phosphatidylethanolamine dihexadecanoyl  (cytosol)
   Genes: MSMEG_0861

55. CTP:sn-glycerol-3-phosphate cytidylyltransferase, EC 2.7.7.39
   CTP + Glycerol-3-phosphate => PPi + CDPglycerol  (cytosol)

56. Lysophospholipase L1 (2-acylglycerophosphoglycerol, n-C16:1) (periplasm), EC 3.1.1.5
   H2O + 1-Acyl-sn-glycero-3-phosphoglycerol hexadec-9-enoyl <=> H+ + Glycerophosphoglycerol + hexadecenoate  (cytosol)
   Genes: MSMEG_0220 and MSMEG_2612 and MSMEG_6533

57. Glycerophosphodiester phosphodiesterase (Glycerophosphoglycerol), EC 3.1.4.46
   H2O + Glycerophosphoglycerol => H+ + Glycerol-3-phosphate + Glycerol  (cytosol)
   Genes: MSMEG_6423

58. Lysophospholipase L2 (2-acylglycerophosphoglycerol, n-C12:0), EC 3.1.1.5
   H2O + 2-Acyl-sn-glycero-3-phosphoglycerol dodecanoyl <=> H+ + ddca + Glycerophosphoglycerol  (cytosol)
   Genes: MSMEG_0220 and MSMEG_2612 and MSMEG_6533

59. Lysophospholipase L1 (2-acylglycerophosphoethanolamine, n-C12:0) (periplasm), EC 3.1.1.5
   H2O + 1-Acyl-sn-glycero-3-phosphoethanolamine dodecanoyl <=> H+ + Glycerophosphoethanolamine + ddca  (cytosol)
   Genes: MSMEG_0220 and MSMEG_2612 and MSMEG_6533

60. Lysophospholipase L2 (2-acylglycerophosphoethanolamine, n-C18:1), EC 3.1.1.5
   H2O + 2-Acyl-sn-glycero-3-phosphoethanolamine octadec-11-enoyl <=> H+ + Glycerophosphoethanolamine + octadecenoate  (cytosol)
   Genes: MSMEG_0220 and MSMEG_2612 and MSMEG_6533

61. Lysophospholipase L2 (2-acylglycerophosphoethanolamine, n-C14:0), EC 3.1.1.5
   H2O + 2-Acyl-sn-glycero-3-phosphoethanolamine tetradecanoyl <=> H+ + Glycerophosphoethanolamine + Myristic acid  (cytosol)
   Genes: MSMEG_0220 and MSMEG_2612 and MSMEG_6533

62. Lysophospholipase L2 (2-acylglycerophosphoethanolamine, n-C18:0), EC 3.1.1.5
   H2O + 2-Acyl-sn-glycero-3-phosphoethanolamine (n-C18:0) <=> H+ + Glycerophosphoethanolamine + ocdca  (cytosol)
   Genes: MSMEG_0220 and MSMEG_2612 and MSMEG_6533

63. Lysophospholipase L1 (2-acylglycerophosphoethanolamine, n-C14:0) (periplasm), EC 3.1.1.5
   H2O + 1-Acyl-sn-glycero-3-phosphoethanolamine tetradecanoyl <=> H+ + Glycerophosphoethanolamine + Myristic acid  (cytosol)
   Genes: MSMEG_0220 and MSMEG_2612 and MSMEG_6533

64. sn-Glycero-3-phosphoethanolamine glycerophosphohydrolase, EC 3.1.4.2, 3.1.4.46
   H2O + Glycerophosphoethanolamine => H+ + Glycerol-3-phosphate + Aminoethanol  (cytosol)
   Genes: MSMEG_6423

65. ethanolamine ammonia-lyase (acetaldehyde-forming), EC 4.3.1.7
   Aminoethanol => NH3 + Acetaldehyde  (cytosol)
   Genes: MSMEG_1553 or MSMEG_1554

66. Lysophospholipase L1 (2-acylglycerophosphoethanolamine, n-C16:0) (periplasm), EC 3.1.1.5
   H2O + 1-Acyl-sn-glycero-3-phosphoethanolamine hexadecanoyl <=> H+ + Palmitate + Glycerophosphoethanolamine  (cytosol)
   Genes: MSMEG_0220 and MSMEG_2612 and MSMEG_6533

67. Lysophospholipase L1 (2-acylglycerophosphoglycerol, n-C16:0) (periplasm), EC 3.1.1.5
   H2O + 1-Acyl-sn-glycero-3-phosphoglycerol hexadecanoyl <=> H+ + Palmitate + Glycerophosphoglycerol  (cytosol)
   Genes: MSMEG_0220 and MSMEG_2612 and MSMEG_6533

68. Lysophospholipase L2 (2-acylglycerophosphoglycerol, n-C16:0), EC 3.1.1.5
   H2O + 2-Acyl-sn-glycero-3-phosphoglycerol hexadecanoyl <=> H+ + Palmitate + Glycerophosphoglycerol  (cytosol)
   Genes: MSMEG_0220 and MSMEG_2612 and MSMEG_6533

69. Lysophospholipase L1 (2-acylglycerophosphoglycerol, n-C18:0) (periplasm), EC 3.1.1.5
   H2O + 1-Acyl-sn-glycero-3-phosphoglycerol octadecanoyl <=> H+ + ocdca + Glycerophosphoglycerol  (cytosol)
   Genes: MSMEG_0220 and MSMEG_2612 and MSMEG_6533

70. Lysophospholipase L2 (2-acylglycerophosphoglycerol, n-C18:0), EC 3.1.1.5
   H2O + 2-Acyl-sn-glycero-3-phosphoglycerol octadecanoyl <=> H+ + ocdca + Glycerophosphoglycerol  (cytosol)
   Genes: MSMEG_0220 and MSMEG_2612 and MSMEG_6533

71. Lysophospholipase L1 (2-acylglycerophosphoglycerol, n-C14:1) (periplasm), EC 3.1.1.5
   H2O + 1-Acyl-sn-glycero-3-phosphoglycerol tetradec-7-enoyl <=> H+ + Glycerophosphoglycerol + tetradecenoate  (cytosol)
   Genes: MSMEG_0220 and MSMEG_2612 and MSMEG_6533

72. Lysophospholipase L2 (2-acylglycerophosphoglycerol, n-C14:0), EC 3.1.1.5
   H2O + 2-Acyl-sn-glycero-3-phosphoglycerol tetradecanoyl <=> H+ + Glycerophosphoglycerol + Myristic acid  (cytosol)
   Genes: MSMEG_0220 and MSMEG_2612 and MSMEG_6533

73. Lysophospholipase L2 (2-acylglycerophosphoglycerol, n-C18:1), EC 3.1.1.5
   H2O + 2-Acyl-sn-glycero-3-phosphoglycerol octadec-11-enoyl <=> H+ + Glycerophosphoglycerol + octadecenoate  (cytosol)
   Genes: MSMEG_0220 and MSMEG_2612 and MSMEG_6533

74. Lysophospholipase L1 (2-acylglycerophosphoglycerol, n-C12:0) (periplasm), EC 3.1.1.5
   H2O + 1-Acyl-sn-glycero-3-phosphoglycerol dodecanoyl <=> H+ + ddca + Glycerophosphoglycerol  (cytosol)
   Genes: MSMEG_0220 and MSMEG_2612 and MSMEG_6533

75. Lysophospholipase L1 (2-acylglycerophosphoglycerol, n-C14:0) (periplasm), EC 3.1.1.5
   H2O + 1-Acyl-sn-glycero-3-phosphoglycerol tetradecanoyl <=> H+ + Glycerophosphoglycerol + Myristic acid  (cytosol)
   Genes: MSMEG_0220 and MSMEG_2612 and MSMEG_6533

76. Lysophospholipase L1 (2-acylglycerophosphoglycerol, n-C18:1) (periplasm), EC 3.1.1.5
   H2O + 1-Acyl-sn-glycero-3-phosphoglycerol octadec-11-enoyl <=> H+ + Glycerophosphoglycerol + octadecenoate  (cytosol)
   Genes: MSMEG_0220 and MSMEG_2612 and MSMEG_6533

77. Lysophospholipase L2 (2-acylglycerophosphoglycerol, n-C16:1), EC 3.1.1.5
   H2O + 2-Acyl-sn-glycero-3-phosphoglycerol hexadec-9-enoyl <=> H+ + Glycerophosphoglycerol + hexadecenoate  (cytosol)
   Genes: MSMEG_0220 and MSMEG_2612 and MSMEG_6533

78. Lysophospholipase L2 (2-acylglycerophosphoethanolamine, n-C16:1), EC 3.1.1.5
   H2O + 2-Acyl-sn-glycero-3-phosphoethanolamine hexadec-9-enoyl <=> H+ + Glycerophosphoethanolamine + hexadecenoate  (cytosol)
   Genes: MSMEG_0220 and MSMEG_2612 and MSMEG_6533

79. Lysophospholipase L1 (2-acylglycerophosphoethanolamine, n-C14:1) (periplasm), EC 3.1.1.5
   H2O + 1-Acyl-sn-glycero-3-phosphoethanolamine tetradec-7-enoyl <=> H+ + Glycerophosphoethanolamine + tetradecenoate  (cytosol)
   Genes: MSMEG_0220 and MSMEG_2612 and MSMEG_6533

80. 1-tetradec-7-enoyl-sn-glycerol 3-phosphate O-acyltransferase (n-C14:1), EC 2.3.1.51
   H+ + Tetradecenoyl-ACP + 1-tetradec-7-enoyl-sn-glycerol 3-phosphate => ACP + 1,2-ditetradec-7-enoyl-sn-glycerol 3-phosphate  (cytosol)
   Genes: MSMEG_4248 and MSMEG_4704 and MSMEG_6408 and MSMEG_6409 and MSMEG_3517 and MSMEG_2356

81. CDP-diacylglycerol synthetase (n-C14:1), EC 2.7.7.41
   CTP + 1,2-ditetradec-7-enoyl-sn-glycerol 3-phosphate <=> PPi + H+ + CDP-1,2-ditetradec-7-enoylglycerol  (cytosol)
   Genes: MSMEG_2543

82. Phosphatidylserine syntase (n-C14:1), EC 2.7.8.8
   L-Serine + CDP-1,2-ditetradec-7-enoylglycerol => CMP + 2 H+ + phosphatidylserine ditetradec-7-enoyl  (cytosol)
   Genes: MSMEG_0860

83. Phosphatidylserine decarboxylase (n-C14:1), EC 4.1.1.65
   2 H+ + phosphatidylserine ditetradec-7-enoyl <=> CO2 + phosphatidylethanolamine ditetradec-7-enoyl  (cytosol)
   Genes: MSMEG_0861

84. 1-octadecanoyl-sn-glycerol 3-phosphate O-acyltransferase (n-C18:0), EC 2.3.1.51
   2 H+ + Octadecanoyl-ACP + 1-octadecanoyl-sn-glycerol 3-phosphate => ACP + 1,2-dioctadecanoyl-sn-glycerol 3-phosphate  (cytosol)
   Genes: MSMEG_4248 and MSMEG_4704 and MSMEG_6408 and MSMEG_6409 and MSMEG_3517 and MSMEG_2356

85. CDP-diacylglycerol synthetase (n-C18:0), EC 2.7.7.41
   CTP + 1,2-dioctadecanoyl-sn-glycerol 3-phosphate <=> PPi + H+ + CDP-1,2-dioctadecanoylglycerol  (cytosol)
   Genes: MSMEG_2543

86. Phosphatidylserine syntase (n-C18:0), EC 2.7.8.8
   L-Serine + CDP-1,2-dioctadecanoylglycerol => CMP + 2 H+ + phosphatidylserine dioctadecanoyl  (cytosol)
   Genes: MSMEG_0860

87. Phosphatidylserine decarboxylase (n-C18:0), EC 4.1.1.65
   2 H+ + phosphatidylserine dioctadecanoyl <=> CO2 + phosphatidylethanolamine dioctadecanoyl  (cytosol)
   Genes: MSMEG_0861

88. diacylglycerol kinase (n-C18:0), EC 2.7.1.107
   ADP + 1,2-dioctadecanoyl-sn-glycerol 3-phosphate => ATP + 1,2-Diacyl-sn-glycerol dioctadecanoyl  (cytosol)

89. sn-Glycero-3-phosphocholine glycerophosphohydrolase, EC 3.1.4.2, 3.1.4.46
   H2O + Glycerophosphocholine => H+ + Glycerol-3-phosphate + Choline  (cytosol)
   Genes: MSMEG_6423

90. Lysophospholipase L2 (2-acylglycerophosphoglycerol, n-C14:1), EC 3.1.1.5
   H2O + 2-Acyl-sn-glycero-3-phosphoglycerol tetradec-7-enoyl => H+ + Glycerophosphoglycerol + tetradecenoate  (cytosol)
   Genes: MSMEG_0220 and MSMEG_2612 and MSMEG_6533

91. Lysophospholipase L2 (2-acylglycerophosphoethanolamine, n-C14:1), EC 3.1.1.5
   H2O + 2-Acyl-sn-glycero-3-phosphoethanolamine tetradec-7-enoyl => H+ + Glycerophosphoethanolamine + tetradecenoate  (cytosol)
   Genes: MSMEG_0220 and MSMEG_2612 and MSMEG_6533

92. Lysophospholipase L1 (2-acylglycerophosphoethanolamine, n-C18:0) (periplasm), EC 3.1.1.5
   H2O + H+ + L-2-Lysophosphatidylethanolamine => Glycerophosphoethanolamine + ocdca  (cytosol)
   Genes: MSMEG_0220 and MSMEG_2612 and MSMEG_6533

93. Lysophospholipase L2 (2-acylglycerophosphotidate, n-C14:1), EC 3.1.1.5
   H2O + 2-tetradec-7-enoyl-sn-glycerol 3-phosphate => 2 H+ + Glycerol-3-phosphate + tetradecenoate  (cytosol)
   Genes: MSMEG_0220 and MSMEG_2612 and MSMEG_6533

Genes: MSMEG_0220, MSMEG_2612, MSMEG_6533, MSMEG_4248, MSMEG_4704, MSMEG_6408, MSMEG_6409, MSMEG_3517, MSMEG_2356, MSMEG_1553, MSMEG_1554, MSMEG_2543, MSMEG_0860, MSMEG_6423, MSMEG_0861, MSMEG_1140, MSMEG_2393, MSMEG_4703, MSMEG_3652, MSMEG_2933, MSMEG_2692